GDP-alpha-D-mannose biosynthesis in Fusarium flagelliforme

Class: Nucleotide-sugar biosynthesis. Proteins placed by automatic annotation (unreviewed entries).

Sub-pathway: alpha-D-mannose 1-phosphate from D-fructose 6-phosphate
Step 1 of 2: mannose-6-phosphate isomerase (EC 5.3.1.8). Genes: FIE12Z_6483 (A0A395MMX4), FIE12Z_6585 (A0A395MP28)
  D-mannose 6-phosphate = D-fructose 6-phosphate [RHEA:12356]
Step 2 of 2: phosphomannomutase (EC 5.4.2.8). Genes: FIE12Z_8222 (A0A395MI01)
  alpha-D-mannose 1-phosphate = D-mannose 6-phosphate [RHEA:11140]

Sub-pathway: GDP-alpha-D-mannose from alpha-D-mannose 1-phosphate (GTP route)
Step 1 of 1: mannose-1-phosphate guanylyltransferase (EC 2.7.7.13). Genes: FIE12Z_11759 (A0A395MAA0)
  alpha-D-mannose 1-phosphate + GTP + H(+) = GDP-alpha-D-mannose + diphosphate [RHEA:15229]

Not placed at a step:
Other members. Genes: FIE12Z_9648 (A0A395ME36)
